# ifng1r
Organism: Danio rerio

Receptors in cell-cell communication lists:
1. IFNGR1_IFNGR2: listed by CellChatDB; IFN-II signalling; secreted signaling; KEGG: mmu04060